Cell wall biosynthesis in Corynebacterium ureicelerivorans DSM 45051
Subsystem of AGORA2 Corynebacterium ureicelerivorans DSM 45051, a genome-scale metabolic model of Corynebacterium ureicelerivorans DSM 45051, version 2.01. It holds 47 reactions and 22 genes.

- CMP + 2 proton + Plasmenylethanolamine <-> 1-Alkenyl-2-acylglycerol + CDP-ethanolamine(1-) in the cytosol. R07384, encoded by g.244935.CDS.1181.
- N-Acetyl-beta-D-mannosaminyl-1,4-N-acetyl-D- glucosaminyldiphosphoundecaprenol + 45 CDPglycerol <-> 45 CMP + 45 proton + Prenol-45n teichoic acid in the cytosol. CDP-glycerol polyglycerophosphate glycerophosphotransferase, no gene assigned.
- 45 D-alanine + 45 ATP + Prenol-45n teichoic acid -> 45 AMP + 45 Water + 45 Diphosphate + Prenol-45n teichoic acid-alanine substituted in the cytosol. D-alanine-polyphosphoribitol ligase, no gene assigned.
- Peptidoglycan polymer (n-1 subunits) + Prenol-45n teichoic acid-alanine substituted <-> glycerol teichoic acid (n=45), linked, D-ala substituted + Undecaprenyl phosphate in the cytosol. Teichoic acid D-alanine substituted export, no gene assigned.
- UDP-N-acetyl-alpha-D-glucosamine(2-) + Undecaprenyl phosphate -> UMP + Undecaprenyl diphospho N-acetyl-glucosamine in the cytosol. UDP-N-acetylglucosamine:undecaprenylphosphate N-acetylglucosamine -1-phosphate transferase (EC 2.7.8.33), encoded by g.244935.CDS.661.
- Water + 30 UDP-N-acetyl-D-galactosamine(2-) + 30 UDPglucose <-> minor teichoic acid (acetylgalactosamine glucose phosphate, n=30) + 30 UDP + 30 UMP in the cytosol. Minor teichoic acid synthesis (n=30), no gene assigned.
- UDP-N-acetylmuramoyl-L-alanyl-gamma-D-glutamyl-L-lysyl-D-alanyl-D-alanine + Undecaprenyl phosphate -> Undecaprenyl-diphospho-N-acetylmuramoyl-L-alanyl-gamma-D-glutamyl-L-lysyl-D-alanyl-D-alanine + UMP in the cytosol. phospho-N-acetylmuramoyl-pentapeptide-transferase (gamma-glutamate) (EC 2.7.8.13), encoded by g.244935.CDS.1181.
- Undecaprenyl-diphospho-N-acetylmuramoyl-L-alanyl-gamma-D-glutamyl-L-lysyl-D-alanyl-D-alanine + UDP-N-acetyl-alpha-D-glucosamine(2-) -> proton + Undecaprenyl-diphospho-N-acetylmuramoyl-(N-acetylglucosamine)-L-alanyl-gamma-D-glutamyl-L-lysyl-D-alanyl-D-alanine + UDP in the cytosol. UDP-N-acetylglucosamine-N-acetylmuramyl-(pentapeptide)pyrophosphoryl-undecaprenol N-acetylglucosamine transferase (EC 2.4.1.227), encoded by g.244935.CDS.1417.
- ATP + Ammonium + Undecaprenyl-diphospho-N-acetylmuramoyl-(N-acetylglucosamine)-L-alanyl-gamma-D-glutamyl-L-lysyl-D-alanyl-D-alanine -> ADP + proton + hydrogenphosphate + Undecaprenyl-diphospho-N-acetylmuramoyl-(N-acetylglucosamine)-L-alanyl-D-isoglutaminyl-L-lysyl-D-alanyl-D-alanine in the cytosol. glutamine synthetase (uaaGgla) (EC 6.3.1.2), encoded by g.244935.CDS.1362 or g.244935.CDS.1960.
- Undecaprenyl phosphate + UDP-N-acetylmuramoyl-L-alanyl-D-glutamyl-meso-2,6-diaminopimeloyl-D-alanyl-D-alanine -> Undecaprenyl-diphospho-N-acetylmuramoyl-L-alanyl-D-glutamyl-meso-2,6-diaminopimeloyl-D-alanyl-D-alanine + UMP in the cytosol. phospho-N-acetylmuramoyl-pentapeptide-transferase (meso-2,6-diaminopimelate) (EC 2.7.8.13), encoded by g.244935.CDS.1181.
- UDP-N-acetyl-alpha-D-glucosamine(2-) + Undecaprenyl-diphospho-N-acetylmuramoyl-L-alanyl-D-glutamyl-meso-2,6-diaminopimeloyl-D-alanyl-D-alanine -> proton + Undecaprenyl-diphospho-N-acetylmuramoyl-(N-acetylglucosamine)-L-ala-D-glu-meso-2,6-diaminopimeloyl-D-ala-D-ala + UDP in the cytosol. UDP-N-acetylglucosamine-N-acetylmuramyl-(pentapeptide)pyrophosphoryl-undecaprenol N-acetylglucosamine transferase (EC 2.4.1.227), encoded by g.244935.CDS.1417.
- ATP + Ammonium + Undecaprenyl-diphospho-N-acetylmuramoyl-(N-acetylglucosamine)-L-ala-D-glu-meso-2,6-diaminopimeloyl-D-ala-D-ala -> ADP + proton + hydrogenphosphate + Undecaprenyl-diphospho-N-acetylmuramoyl-(N-acetylglucosamine)-L-alanyl-D-glutaminyl-meso-2,6-diaminopimeloyl-D-alanyl-D-alanine in the cytosol. glutamine synthetase (uaagmda) (EC 6.3.1.2), encoded by g.244935.CDS.1960 or g.244935.CDS.1362.
- Peptidoglycan polymer (n-1 subunits) + proton + Undecaprenyl-diphospho-N-acetylmuramoyl-(N-acetylglucosamine)-L-ala-D-glu-meso-2,6-diaminopimeloyl-D-ala-D-ala -> Peptidoglycan polymer (n subunits) + Carbon dioxide + Undecaprenyl diphosphate in the cytosol. Peptidoglycan subunit synthesis, encoded by g.244935.CDS.967 or g.244935.CDS.2091 or g.244935.CDS.2185.
- Water + Undecaprenyl diphosphate -> proton + hydrogenphosphate + Undecaprenyl phosphate in the cytosol. undecaprenyl-diphosphatase (EC 3.6.1.27), encoded by g.244935.CDS.1533.
- Peptidoglycan polymer (n-1 subunits) + Prenol-45n teichoic acid-glucose substituted <-> glycerol teichoic acid (n=45), linked, glucose substituted + Undecaprenyl phosphate in the cytosol. Teichoic acid glucose substituted export, no gene assigned.
- Peptidoglycan polymer (n-1 subunits) + Prenol-45n teichoic acid <-> glycerol teichoic acid (n=45), linked, unsubstituted + Undecaprenyl phosphate in the cytosol. Teichoic acid unsubstituted export, no gene assigned.
- Prenol-45n teichoic acid + 45 UDPglucose <-> 45 proton + Prenol-45n teichoic acid-glucose substituted + 45 UDP in the cytosol. Polyglycerol-phosphate alpha-glucosyltransferase, encoded by g.244935.CDS.1734.
- Ethanolamine -> Acetaldehyde + Ammonium in the cytosol. Ethanolamine ammonia-lyase (EC 4.3.1.7), encoded by g.244935.CDS.1267.
- Acetyl-CoA + D-Glucosamine 1-phosphate -> N-Acetyl-D-glucosamine 1-phosphate + Coenzyme A + proton in the cytosol. glucosamine-1-phosphate N-acetyltransferase (EC 2.3.1.157), encoded by g.244935.CDS.624 and g.244935.CDS.624.
- ATP + Ammonium + Undecaprenyl-diphospho-N-acetylmuramoyl-(N-acetylglucosamine)-L-alanyl-D-glutamyl-L-lysyl-D-alanyl-D-alanine -> ADP + proton + hydrogenphosphate + Undecaprenyl-diphospho-N-acetylmuramoyl-(N-acetylglucosamine)-L-alanyl-D-glutaminyl-L-lysyl-D-alanyl-D-alanine in the cytosol. glutamine synthetase (uaaAgld) (EC 6.3.1.2), encoded by g.244935.CDS.1960 or g.244935.CDS.1362.
- D-Glucosamine 1-phosphate <-> D-Glucosamine 6-phosphate in the cytosol. phosphoglucosamine mutase (EC 5.4.2.10), encoded by g.244935.CDS.785.
- dTDP-4-dehydro-6-deoxy-alpha-D-glucose(2-) -> dTDP-4-dehydro-6-deoxy-L-mannose(2-) in the cytosol. DTDP-4-Dehydrorhamnose 3, 5-Epimerase (EC 5.1.3.13), encoded by g.244935.CDS.277.
- Myristoyllipoteichoic acid (n=24), linked, unsubstituted + 24 UDPglucose <-> 24 proton + Myristoyllipoteichoic acid (n=24), linked, glucose substituted + 24 UDP in the cytosol. Myristoyl-lipoteichoic acid synthesis n=24 linked glucose substituted, encoded by g.244935.CDS.1734.
- Palmitoyllipoteichoic acid (n=24), linked, unsubstituted + 24 UDPglucose <-> 24 proton + Palmitoyllipoteichoic acid (n=24), linked, glucose substituted + 24 UDP in the cytosol. Palmitoyl-lipoteichoic acid synthesis n=24 linked glucose substituted, encoded by g.244935.CDS.1734.
- Stearoyllipoteichoic acid (n=24), linked, unsubstituted + 24 UDPglucose <-> 24 proton + Stearoyllipoteichoic acid (n=24), linked, glucose substituted + 24 UDP in the cytosol. Stearoyl-lipoteichoic acsd synthesis n=24 linked glucose substituted, encoded by g.244935.CDS.1734.
- Anteisopentadecanoyllipoteichoic acid (n=24), linked, unsubstituted + 24 UDPglucose <-> Anteisopentadecanoyllipoteichoic acid (n=24), linked, glucose substituted + 24 proton + 24 UDP in the cytosol. Anteisopentadecanoyl-lipoteichoic acid synthesis n=24 linked glucose substituted, encoded by g.244935.CDS.1734.
- Anteisoheptadecanoyllipoteichoic acid (n=24), linked, unsubstituted + 24 UDPglucose <-> Anteisoheptadecanoyllipoteichoic acid (n=24), linked, glucose substituted + 24 proton + 24 UDP in the cytosol. Anteisoheptadecanoyl-lipoteichoic acid synthesis n=24 linked glucose substituted, encoded by g.244935.CDS.1734.
- Isotetradecanoyllipoteichoic acid (n=24), linked, unsubstituted + 24 UDPglucose <-> 24 proton + Isotetradecanoyllipoteichoic acid (n=24), linked, glucose substituted + 24 UDP in the cytosol. Isotetradecanoyl-lipoteichoic acid synthesis n=24 linked glucose substituted, encoded by g.244935.CDS.1734.
- Isopentadecanoyllipoteichoic acid (n=24), linked, unsubstituted + 24 UDPglucose <-> 24 proton + Isopentadecanoyllipoteichoic acid (n=24), linked, glucose substituted + 24 UDP in the cytosol. Isopentadecanoyl-lipoteichoic acid synthesis n=24 linked glucose substituted, encoded by g.244935.CDS.1734.
- Isohexadecanoyllipoteichoic acid (n=24), linked, unsubstituted + 24 UDPglucose <-> 24 proton + Isohexadecanoyllipoteichoic acid (n=24), linked, glucose substituted + 24 UDP in the cytosol. Isohexadecanoyl-lipoteichoic acid synthesis n=24 linked glucose substituted, encoded by g.244935.CDS.1734.
- Isoheptadecanoyllipoteichoic acid (n=24), linked, unsubstituted + 24 UDPglucose <-> 24 proton + Isoheptadecanoyllipoteichoic acid (n=24), linked, glucose substituted + 24 UDP in the cytosol. Isoheptadecanoyl-lipoteichoic acid synthesis n=24 linked glucose substituted, encoded by g.244935.CDS.1734.
- Myristoyllipoteichoic acid (n=24), linked, unsubstituted + 24 UDP-N-acetyl-alpha-D-glucosamine(2-) <-> 24 proton + Myristoyllipoteichoic acid (n=24), linked, N-acetyl-D-glucosamine + 24 UDP in the cytosol. myristoyl-lipoteichoic acid synthesis (n=24), linked, N-acetylglucosamine substituted (EC 2.7.8.-), encoded by g.244935.CDS.661.
- Palmitoyllipoteichoic acid (n=24), linked, unsubstituted + 24 UDP-N-acetyl-alpha-D-glucosamine(2-) <-> 24 proton + Palmitoyllipoteichoic acid (n=24), linked, N-acetyl-D-glucosamine + 24 UDP in the cytosol. palmitoyl-lipoteichoic acid synthesis (n=24), linked, N-acetylglucosamine substituted (EC 2.7.8.-), encoded by g.244935.CDS.661.
- Stearoyllipoteichoic acid (n=24), linked, unsubstituted + 24 UDP-N-acetyl-alpha-D-glucosamine(2-) <-> 24 proton + Stearoyllipoteichoic acid (n=24), linked, N-acetyl-D-glucosamine + 24 UDP in the cytosol. stearoyl-lipoteichoic acid synthesis (n=24), linked, N-acetylglucosamine substituted (EC 2.7.8.-), encoded by g.244935.CDS.661.
- Anteisopentadecanoyllipoteichoic acid (n=24), linked, unsubstituted + 24 UDP-N-acetyl-alpha-D-glucosamine(2-) <-> Anteisopentadecanoyllipoteichoic acid (n=24), linked, N-acetyl-D-glucosamine + 24 proton + 24 UDP in the cytosol. anteisopentadecanoyl-lipoteichoic acid synthesis (n=24), linked, N-acetylglucosamine substituted (EC 2.7.8.-), encoded by g.244935.CDS.661.
- Anteisoheptadecanoyllipoteichoic acid (n=24), linked, unsubstituted + 24 UDP-N-acetyl-alpha-D-glucosamine(2-) <-> Anteisoheptadecanoyllipoteichoic acid (n=24), linked, N-acetyl-D-glucosamine + 24 proton + 24 UDP in the cytosol. anteisoheptadecanoyl-lipoteichoic acid synthesis (n=24), linked, N-acetylglucosamine substituted (EC 2.7.8.-), encoded by g.244935.CDS.661.
- Isotetradecanoyllipoteichoic acid (n=24), linked, unsubstituted + 24 UDP-N-acetyl-alpha-D-glucosamine(2-) <-> 24 proton + Isotetradecanoyllipoteichoic acid (n=24), linked, N-acetyl-D-glucosamine + 24 UDP in the cytosol. isotetradecanoyl-lipoteichoic acid synthesis (n=24), linked, N-acetylglucosamine substituted (EC 2.7.8.-), encoded by g.244935.CDS.661.
- Isopentadecanoyllipoteichoic acid (n=24), linked, unsubstituted + 24 UDP-N-acetyl-alpha-D-glucosamine(2-) <-> 24 proton + Isopentadecanoyllipoteichoic acid (n=24), linked, N-acetyl-D-glucosamine + 24 UDP in the cytosol. isopentadecanoyl-lipoteichoic acid synthesis (n=24), linked, N-acetylglucosamine substituted (EC 2.7.8.-), encoded by g.244935.CDS.661.
- Isohexadecanoyllipoteichoic acid (n=24), linked, unsubstituted + 24 UDP-N-acetyl-alpha-D-glucosamine(2-) <-> 24 proton + Isohexadecanoyllipoteichoic acid (n=24), linked, N-acetyl-D-glucosamine + 24 UDP in the cytosol. isohexadecanoyl-lipoteichoic acid synthesis (n=24), linked, N-acetylglucosamine substituted (EC 2.7.8.-), encoded by g.244935.CDS.661.
- Isoheptadecanoyllipoteichoic acid (n=24), linked, unsubstituted + 24 UDP-N-acetyl-alpha-D-glucosamine(2-) <-> 24 proton + Isoheptadecanoyllipoteichoic acid (n=24), linked, N-acetyl-D-glucosamine + 24 UDP in the cytosol. isoheptadecanoyl-lipoteichoic acid synthesis (n=24), linked, N-acetylglucosamine substituted (EC 2.7.8.-), encoded by g.244935.CDS.661.
- proton + Nicotinamide adenine dinucleotide phosphate - reduced + UDP-N-acetyl-3-O-(1-carboxyvinyl)-D-glucosamine -> Nicotinamide adenine dinucleotide phosphate + UDP-N-acetylmuramate in the cytosol. UDP-N-acetylenolpyruvoylglucosamine reductase (EC 1.1.1.158), encoded by g.244935.CDS.572.
- L-alanine + ATP + UDP-N-acetylmuramate -> ADP + proton + hydrogenphosphate + UDP-N-acetylmuramoyl-L-alanine in the cytosol. UDP-N-acetylmuramoyl-L-alanine synthetase (EC 6.3.2.8), encoded by g.244935.CDS.1546.
- ATP + D-Glutamate + UDP-N-acetylmuramoyl-L-alanine -> ADP + proton + hydrogenphosphate + UDP-N-acetylmuramoyl-L-alanyl-D-glutamate in the cytosol. UDP-N-acetylmuramoyl-L-alanyl-D-glutamate synthetase (EC 6.3.2.9), encoded by g.244935.CDS.1729.
- meso-2,6-Diaminoheptanedioate + ATP + UDP-N-acetylmuramoyl-L-alanyl-D-glutamate -> ADP + proton + hydrogenphosphate + UDP-N-acetylmuramoyl-L-alanyl-D-gamma-glutamyl-meso-2,6-diaminopimelate in the cytosol. UDP-N-acetylmuramoyl-L-alanyl-D-glutamyl-meso-2,6-diaminopimelate synthetase (EC 6.3.2.13), encoded by g.244935.CDS.1540.
- D-Alanyl-D-alanine + ATP + UDP-N-acetylmuramoyl-L-alanyl-D-gamma-glutamyl-meso-2,6-diaminopimelate -> ADP + proton + hydrogenphosphate + UDP-N-acetylmuramoyl-L-alanyl-D-glutamyl-meso-2,6-diaminopimeloyl-D-alanyl-D-alanine in the cytosol. UDP-N-acetylmuramoyl-L-alanyl-D-glutamyl-meso-2,6-diaminopimeloyl-D-alanyl-D-alanine synthetase (EC 6.3.2.15), encoded by g.244935.CDS.1276.
- Farnesyl diphosphate + 8 Isopentenyl diphosphate -> 8 Diphosphate + Undecaprenyl diphosphate in the cytosol. Undecaprenyl diphosphate synthase (EC 2.5.1.31), encoded by g.244935.CDS.1564 or g.244935.CDS.963.
- 2-Octaprenyl-6-methoxy-1,4-benzoquinone + S-Adenosyl-L-methionine -> 2-Octaprenyl-3-methyl-6-methoxy-1,4-benzoquinone + S-Adenosyl-L-homocysteine + proton in the cytosol. URFGTT (EC 2.1.1.-), encoded by g.244935.CDS.0.